A KEGG organism pathway
Organism: Pseudomyxococcus flavus (Prokaryotes > Bacteria > Myxococcota > Pseudomyxococcus)
Genes are placed on KEGG's reference pathway by orthology. The organism may not use every step.
Only part of this genome's gene assignments is listed here.

Reaction sequence 1
1. 3-Phospho-D-glycerate => 3-Phosphonooxypyruvate. 3-Phospho-D-glycerate + NAD+ <=> 3-Phosphonooxypyruvate + NADH + H+ (R01513, EC 1.1.1.95). Catalysed by D-3-phosphoglycerate dehydrogenase / 2-oxoglutarate reductase: serA (VZL07_08405).
2. 3-Phosphonooxypyruvate => O-Phospho-L-serine. O-Phospho-L-serine + 2-Oxoglutarate <=> 3-Phosphonooxypyruvate + L-Glutamate (R04173, EC 2.6.1.52). Catalysed by phosphoserine aminotransferase: serC (VZL07_01335).
3. O-Phospho-L-serine => L-Serine. O-Phospho-L-serine + H2O <=> L-Serine + Orthophosphate (R00582, EC 3.1.3.3). Catalysed by phosphoserine phosphatase: serB (VZL07_19730).

Further reactions
Glycine => L-Serine. 5,10-Methylenetetrahydrofolate + Glycine + H2O <=> Tetrahydrofolate + L-Serine (R00945, EC 2.1.2.1). Catalysed by glycine hydroxymethyltransferase: glyA (VZL07_00340).
2-Phospho-D-glycerate <=> Phosphoenolpyruvate. 2-Phospho-D-glycerate <=> Phosphoenolpyruvate + H2O (R00658, EC 4.2.1.11). Catalysed by enolase 1/2/3: eno (VZL07_37855).
Oxaloacetate => (S)-Malate. (S)-Malate + NAD+ <=> Oxaloacetate + NADH + H+ (R00342, EC 1.1.1.37). Catalysed by malate dehydrogenase: mdh (VZL07_33250).
(2R)-3-Sulfolactate => 3-Sulfopyruvate. (2R)-3-Sulfolactate + NAD+ <=> 3-Sulfopyruvate + NADH + H+ (R07136, EC 1.1.1.37). Catalysed by malate dehydrogenase: mdh.
D-Fructose 6-phosphate => D-Fructose 1,6-bisphosphate. ATP + D-Fructose 6-phosphate <=> ADP + D-Fructose 1,6-bisphosphate (R00756, EC 2.7.1.11). Catalysed by 6-phosphofructokinase 2: VZL07_26595; ATP-dependent phosphofructokinase / diphosphate-dependent phosphofructokinase: VZL07_08545.
L-Serine => 5,10-Methylenetetrahydromethanopterin. L-Serine + 5,6,7,8-Tetrahydromethanopterin <=> 5,10-Methylenetetrahydromethanopterin + Glycine + H2O (R09099, EC 2.1.2.1). Catalysed by glycine hydroxymethyltransferase: glyA.
2-Phospho-D-glycerate <=> 3-Phospho-D-glycerate (R01518, EC 5.4.2.12). Catalysed by 2,3-bisphosphoglycerate-independent phosphoglycerate mutase: gpmI (VZL07_20325).
Formate => CO2. Formate + NAD+ <=> H+ + CO2 + NADH (R00519, EC 1.17.1.9). Catalysed by formate dehydrogenase major subunit: fdh (VZL07_34900), fdh (VZL07_37120); formate dehydrogenase iron-sulfur subunit: VZL07_37125.
Formaldehyde => Formate. Formaldehyde + NAD+ + H2O <=> Formate + NADH + H+ (R00604, EC 1.2.1.46). Catalysed by glutathione-independent formaldehyde dehydrogenase: fdhA (VZL07_18415).
S-(Hydroxymethyl)glutathione => S-Formylglutathione. S-(Hydroxymethyl)glutathione + NAD+ <=> S-Formylglutathione + NADH + H+ (R06983, EC 1.1.1.284). Catalysed by S-(hydroxymethyl)glutathione dehydrogenase / alcohol dehydrogenase: VZL07_36485.
S-Formylglutathione => Formate. S-Formylglutathione + H2O <=> Formate + Glutathione (R00527, EC 3.1.2.12). Catalysed by S-formylglutathione hydrolase: fghA (VZL07_36490).

This pathway is Methane metabolism - Pseudomyxococcus flavus.
KEGG pathway pfly00680
Class: Metabolism > Energy metabolism

Modules complete in this genome
Serine biosynthesis, glycerate-3P => serine (M00020)
